Murein Biosynthesis in Actinopolymorpha alba DSM 45243
Subsystem of EMBL GEMs Actinopolymorpha alba DSM 45243, a genome-scale metabolic model of Actinopolymorpha alba DSM 45243. It holds 10 reactions and 5 genes.
The model file names no subsystems; reactions are grouped by the subsystem or pathway that their identifiers have in BiGG, VMH, KEGG or MetaCyc, so a group may be only a fragment of its pathway.

reaction | equation | compartment | EC | gene rule | PMID
Murein D,D-carboxypeptidase (murein5p3p) (periplasm) | H2O + Two linked disacharide pentapeptide and tripeptide murein units (uncrosslinked, middle of chain) => D-Alanine + Two linked disacharide tetrapeptide and tripeptide murein units (uncrosslinked, middle of chain) | periplasm | 3.4.16.4 | WP_020574658.1 or WP_084678675.1 | -
Murein polymerizing transglycosylase | 2 Undecaprenyl-diphospho-N-acetylmuramoyl-(N-acetylglucosamine)-L-ala-D-glu-meso-2,6-diaminopimeloyl-D-ala-D-ala [cytosol] => 2 H+ [cytosol] + 2 Undecaprenyl diphosphate [cytosol] + Two linked disacharide pentapeptide murein units (uncrosslinked, middle of chain) [periplasm] | several | - | WP_020574642.1 or WP_084678039.1 | -
Murein crosslinking transpeptidase 1A:(A2pm->D-ala) (periplasm) | Two linked disacharide pentapeptide murein units (uncrosslinked, middle of chain) => D-Alanine + Two disacharide linked murein units, pentapeptide crosslinked tetrapeptide (A2pm->D-ala) (middle of chain) | periplasm | - | WP_020575025.1 | -
Murein D,D-carboxypeptidase (murein5px4p) (periplasm) | H2O + Two disacharide linked murein units, pentapeptide crosslinked tetrapeptide (A2pm->D-ala) (middle of chain) => D-Alanine + Two disacharide linked murein units, tetrapeptide corsslinked tetrapeptide (A2pm->D-ala) (middle of chain) | periplasm | 3.4.16.4 | WP_020574658.1 or WP_084678675.1 | -
Murein crosslinking transpeptidase 1B:(A2pm->A2pm) (periplasm) | Two linked disacharide pentapeptide murein units (uncrosslinked, middle of chain) => D-Alanyl-D-alanine + Two disacharide linked murein units, pentapeptide corsslinked tripeptide (A2pm->A2pm) (middle of chain) | periplasm | - | WP_020575025.1 | -
Murein D,D-carboxypeptidase (murein5p5p) (periplasm) | H2O + Two linked disacharide pentapeptide murein units (uncrosslinked, middle of chain) => D-Alanine + Two linked disacharide pentapeptide and tetrapeptide murein units (uncrosslinked, middle of chain) | periplasm | 3.4.16.4 | WP_020574658.1 or WP_084678675.1 | -
Murein D,D-carboxypeptidase (murein5p4p) (periplasm) | H2O + Two linked disacharide pentapeptide and tetrapeptide murein units (uncrosslinked, middle of chain) => D-Alanine + Two linked disacharide tetrapeptide murein units (uncrosslinked, middle of chain) | periplasm | 3.4.16.4 | WP_020574658.1 or WP_084678675.1 | -
Murein polymerizing transglycosylase 2 (three linked units) | Undecaprenyl-diphospho-N-acetylmuramoyl-(N-acetylglucosamine)-L-ala-D-glu-meso-2,6-diaminopimeloyl-D-ala-D-ala [cytosol] + Two linked disacharide pentapeptide murein units (uncrosslinked, middle of chain) [periplasm] => H+ [cytosol] + Undecaprenyl diphosphate [cytosol] + Three linked disacharide pentapeptide murein units (uncrosslinked, middle of chain) [periplasm] | several | - | - | -
Murein crosslinking transpeptidase 1A:(A2pm->D-ala) (periplasm) | Three linked disacharide pentapeptide murein units (uncrosslinked, middle of chain) => 2 D-Alanine + Three disacharide linked murein units (pentapeptide crosslinked tetrapeptide (A2pm->D-ala) tetrapeptide corsslinked tetrapeptide (A2pm->D-ala)) (middle of chain) | periplasm | - | WP_020575025.1 | -
Murein D,D-carboxypeptidase (murein5px4px4p) (periplasm) | H2O + Three disacharide linked murein units (pentapeptide crosslinked tetrapeptide (A2pm->D-ala) tetrapeptide corsslinked tetrapeptide (A2pm->D-ala)) (middle of chain) => D-Alanine + Three disacharide linked murein units (tetrapeptide crosslinked tetrapeptide (A2pm->D-ala) & tetrapeptide corsslinked tetrapeptide (A2pm->D-ala)) (middle of chain) | periplasm | 3.4.16.4 | WP_020574658.1 or WP_084678675.1 | -